Organism: Mus musculus (translated from human by orthology)

Regulation collected from pathway and interaction resources:
1. Foxp3 (Forkhead box protein P3) regulates transcription of [this gene product] [HTRIdb; PMID 20554955]
2. Tfap2c (Transcription factor AP-2 gamma) induces transcription of [this gene product] [ENCODE-distal, IntAct, PAZAR, DoRothEA confidence A; PMID 24835590]

Target: Frem2
Identifier: Q6NVD0
Protein name: FRAS1-related extracellular matrix protein 2